IMP biosynthesis via de novo pathway in Helicobacter bilis ATCC 43879

Class: Purine metabolism. Proteins placed by automatic annotation (unreviewed entries).

Sub-pathway: IMP from 5-formamido-1-(5-phospho-D-ribosyl)imidazole-4-carboxamide
Step 1 of 1: IMP cyclohydrolase (EC 3.5.4.10); phosphoribosylaminoimidazolecarboxamide formyltransferase (EC 2.1.2.3). Genes: purH (HRAG_00849, C3XFK3)
  IMP + H2O = 5-formamido-1-(5-phospho-D-ribosyl)imidazole-4-carboxamide [RHEA:18445]
  (6R)-10-formyltetrahydrofolate + 5-amino-1-(5-phospho-beta-D-ribosyl)imidazole-4-carboxamide = 5-formamido-1-(5-phospho-D-ribosyl)imidazole-4-carboxamide + (6S)-5,6,7,8-tetrahydrofolate [RHEA:22192]

Sub-pathway: N(1)-(5-phospho-D-ribosyl)glycinamide from 5-phospho-alpha-D-ribose 1-diphosphate
Step 1 of 2: amidophosphoribosyltransferase (EC 2.4.2.14). Genes: purF (HRAG_01019, C3XG23)
  5-phospho-beta-D-ribosylamine + L-glutamate + diphosphate = 5-phospho-alpha-D-ribose 1-diphosphate + L-glutamine + H2O [RHEA:14905]
Step 2 of 2: phosphoribosylamine--glycine ligase (EC 6.3.4.13). Genes: purD (HRAG_01898, C3XID7)
  5-phospho-beta-D-ribosylamine + glycine + ATP = N(1)-(5-phospho-beta-D-ribosyl)glycinamide + ADP + phosphate + H(+) [RHEA:17453]

Sub-pathway: N(2)-formyl-N(1)-(5-phospho-D-ribosyl)glycinamide from N(1)-(5-phospho-D-ribosyl)glycinamide (10-formyl THF route)
Step 1 of 1: phosphoribosylglycinamide formyltransferase 1 (EC 2.1.2.2). Genes: purN (HRAG_01228, C3XGN2)
  N(1)-(5-phospho-beta-D-ribosyl)glycinamide + (6R)-10-formyltetrahydrofolate = N(2)-formyl-N(1)-(5-phospho-beta-D-ribosyl)glycinamide + (6S)-5,6,7,8-tetrahydrofolate + H(+) [RHEA:15053]

Sub-pathway: 5-amino-1-(5-phospho-D-ribosyl)imidazole from N(2)-formyl-N(1)-(5-phospho-D-ribosyl)glycinamide
Step 1 of 2: phosphoribosylformylglycinamidine synthase (EC 6.3.5.3). Genes: purS (HRAG_00166, C3XDM0), purL (HRAG_01357, C3XH11)
  N(2)-formyl-N(1)-(5-phospho-beta-D-ribosyl)glycinamide + L-glutamine + ATP + H2O = 2-formamido-N(1)-(5-O-phospho-beta-D-ribosyl)acetamidine + L-glutamate + ADP + phosphate + H(+) [RHEA:17129]
Step 1 of 2: phosphoribosylformylglycinamidine synthase (EC 6.3.5.3); glutaminase (EC 3.5.1.2). Genes: purQ (HRAG_00165, C3XDL9)
  N(2)-formyl-N(1)-(5-phospho-beta-D-ribosyl)glycinamide + L-glutamine + ATP + H2O = 2-formamido-N(1)-(5-O-phospho-beta-D-ribosyl)acetamidine + L-glutamate + ADP + phosphate + H(+) [RHEA:17129]
  L-glutamine + H2O = L-glutamate + NH4(+) [RHEA:15889]
Step 2 of 2: phosphoribosylformylglycinamidine cyclo-ligase (EC 6.3.3.1). Genes: purM (HRAG_00098, C3XDF2)
  2-formamido-N(1)-(5-O-phospho-beta-D-ribosyl)acetamidine + ATP = 5-amino-1-(5-phospho-beta-D-ribosyl)imidazole + ADP + phosphate + H(+) [RHEA:23032]

Sub-pathway: 5-amino-1-(5-phospho-D-ribosyl)imidazole-4-carboxylate from 5-amino-1-(5-phospho-D-ribosyl)imidazole (N5-CAIR route)
Step 2 of 2: 5-(carboxyamino)imidazole ribonucleotide mutase (EC 5.4.99.18). Genes: purE (HRAG_01053, C3XG57)
  5-carboxyamino-1-(5-phospho-D-ribosyl)imidazole + H(+) = 5-amino-1-(5-phospho-D-ribosyl)imidazole-4-carboxylate [RHEA:13193]

Sub-pathway: 5-amino-1-(5-phospho-D-ribosyl)imidazole-4-carboxamide from 5-amino-1-(5-phospho-D-ribosyl)imidazole-4-carboxylate
Step 1 of 2: phosphoribosylaminoimidazolesuccinocarboxamide synthase (EC 6.3.2.6). Genes: purC (HRAG_00078, C3XDD2)
  5-amino-1-(5-phospho-D-ribosyl)imidazole-4-carboxylate + L-aspartate + ATP = (2S)-2-[5-amino-1-(5-phospho-beta-D-ribosyl)imidazole-4-carboxamido]succinate + ADP + phosphate + 2 H(+) [RHEA:22628]
Step 2 of 2: adenylosuccinate lyase (EC 4.3.2.2). Genes: HRAG_00890 (C3XFP4)
  N(6)-(1,2-dicarboxyethyl)-AMP = fumarate + AMP [RHEA:16853]
  (2S)-2-[5-amino-1-(5-phospho-beta-D-ribosyl)imidazole-4-carboxamido]succinate = 5-amino-1-(5-phospho-beta-D-ribosyl)imidazole-4-carboxamide + fumarate [RHEA:23920]

Sub-pathway: formate from 10-formyl-5,6,7,8-tetrahydrofolate
Step 1 of 1: formyltetrahydrofolate deformylase (EC 3.5.1.10). Genes: purU (HRAG_02204, C3XJF8)
  (6R)-10-formyltetrahydrofolate + H2O = (6S)-5,6,7,8-tetrahydrofolate + formate + H(+) [RHEA:19833]
